# DNA replication - Microcella alkaliphila
KEGG pathway malk03030
Organism: Microcella alkaliphila (Prokaryotes > Bacteria > Actinomycetota > Microcella)
Genes are placed on KEGG's reference pathway by orthology. The organism may not use every step.
Class: Genetic Information Processing > Replication and repair

Genes:
* MalAC0309_0884: exonuclease [K02342; EC 2.7.7.7]
* MalAC0309_1499: DNA polymerase III subunit epsilon [K02342; EC 2.7.7.7]
* MalAC0309_1754: DNA polymerase III, epsilon subunit [K02342; EC 2.7.7.7]
* dnaE (MalAC0309_1306): DNA polymerase III subunit alpha [K02337; EC 2.7.7.7]
* MalAC0309_2455: DNA polymerase III subunits gamma and tau [K02343; EC 2.7.7.7]
* MalAC0309_0610: DNA polymerase III subunit delta' [K02341; EC 2.7.7.7]
* holA (MalAC0309_1725): DNA polymerase III subunit delta [K02340; EC 2.7.7.7]
* dnaN (MalAC0309_0225): DNA polymerase III subunit beta [K02338; EC 2.7.7.7]
* MalAC0309_0203: replicative DNA helicase [K02314; EC 5.6.2.3]
* dnaG (MalAC0309_1677): DNA primase [K02316; EC 2.7.7.101]
* MalAC0309_0206: single stranded DNA-binding protein [K03111]
* MalAC0309_1916: single-stranded DNA-binding protein [K03111]
* MalAC0309_1584: phosphoglycerate mutase [K03469; EC 3.1.26.4]
* MalAC0309_2042: ribonuclease [K03470; EC 3.1.26.4]
* polA (MalAC0309_1458): DNA polymerase I [K02335; EC 2.7.7.7]
* ligA (MalAC0309_2010): NAD-dependent DNA ligase LigA [K01972; EC 6.5.1.2]
